Pathway: Alanine, aspartate and glutamate metabolism - Phormidium yuhuli
KEGG pathway pyh00250
Organism: Phormidium yuhuli (Prokaryotes > Bacteria > Cyanobacteriota > Phormidium)
Derived from the reference map by orthology, which does not show that the pathway is active here.
Only part of this genome's gene assignments is listed here.
Class: Metabolism > Amino acid metabolism

Reactions:
* Succinate semialdehyde => Succinate. Succinate semialdehyde + NAD+ + H2O <=> Succinate + NADH + H+ (R00713, EC 1.2.1.16). Catalysed by succinate-semialdehyde dehydrogenase / glutarate-semialdehyde dehydrogenase: NEA10_02595.
* Succinate semialdehyde => Succinate. Succinate semialdehyde + NADP+ + H2O <=> Succinate + NADPH + H+ (R00714, EC 1.2.1.16, 1.2.1.79). Catalysed by succinate-semialdehyde dehydrogenase / glutarate-semialdehyde dehydrogenase: NEA10_02595.
* L-Glutamate <=> Ammonia + 2-Oxoglutarate. L-Glutamate + NADP+ + H2O <=> 2-Oxoglutarate + Ammonia + NADPH + H+ (R00248, EC 1.4.1.4). Catalysed by glutamate dehydrogenase (NADP+): NEA10_10050.
* L-Glutamate => L-Glutamine. ATP + L-Glutamate + Ammonia <=> ADP + Orthophosphate + L-Glutamine (R00253, EC 6.3.1.2). Catalysed by glutamine synthetase: glnA (NEA10_06465).
* L-Glutamine => Ammonia + L-Glutamate. L-Glutamine + H2O <=> L-Glutamate + Ammonia (R00256, EC 3.5.1.2, 6.3.5.5). Catalysed by carbamoyl-phosphate synthase large subunit: carB (NEA10_12830); carbamoyl-phosphate synthase small subunit: carA (NEA10_19465); phosphoribosylformylglycinamidine synthase subunit PurQ / glutaminase: purQ (NEA10_17810).
* L-Glutamine => Carbamoyl phosphate. 2 ATP + L-Glutamine + HCO3- + H2O <=> 2 ADP + Orthophosphate + L-Glutamate + Carbamoyl phosphate (R00575, EC 6.3.5.5). Catalysed by carbamoyl-phosphate synthase large subunit: carB; carbamoyl-phosphate synthase small subunit: carA.
* L-Glutamine => D-Glucosamine 6-phosphate. L-Glutamine + D-Fructose 6-phosphate <=> L-Glutamate + D-Glucosamine 6-phosphate (R00768, EC 2.6.1.16). Catalysed by glutamine---fructose-6-phosphate transaminase (isomerizing): glmS (NEA10_15680).
* L-Glutamine => 5-Phosphoribosylamine. 5-Phosphoribosylamine + Diphosphate + L-Glutamate <=> L-Glutamine + 5-Phospho-alpha-D-ribose 1-diphosphate + H2O (R01072, EC 2.4.2.14). Catalysed by amidophosphoribosyltransferase: purF (NEA10_04595).
* (S)-1-Pyrroline-5-carboxylate <=> L-Glutamate. (S)-1-Pyrroline-5-carboxylate + NAD+ + 2 H2O <=> L-Glutamate + NADH + H+ (R00707, EC 1.2.1.88). Catalysed by RHH-type transcriptional regulator, proline utilization regulon repressor / proline dehydrogenase / delta 1-pyrroline-5-carboxylate dehydrogenase: pruA (NEA10_06150).
* (S)-1-Pyrroline-5-carboxylate <=> L-Glutamate. (S)-1-Pyrroline-5-carboxylate + NADP+ + 2 H2O <=> L-Glutamate + NADPH + H+ (R00708, EC 1.2.1.88). Catalysed by RHH-type transcriptional regulator, proline utilization regulon repressor / proline dehydrogenase / delta 1-pyrroline-5-carboxylate dehydrogenase: pruA.
* Pyruvate => L-Alanine. L-Alanine + NAD+ + H2O <=> Pyruvate + Ammonia + NADH + H+ (R00396, EC 1.4.1.1). Catalysed by alanine dehydrogenase: ald (NEA10_02525).
* L-Aspartate <=> Oxaloacetate. L-Aspartate + 2-Oxoglutarate <=> Oxaloacetate + L-Glutamate (R00355, EC 2.6.1.1). Catalysed by aspartate aminotransferase: NEA10_07520.
* L-Aspartate => Oxaloacetate. L-Aspartate + H2O + Oxygen <=> Oxaloacetate + Ammonia + Hydrogen peroxide (R00357, EC 1.4.3.16). Catalysed by L-aspartate oxidase: nadB (NEA10_11085).
* L-Asparagine => L-Aspartate. L-Asparagine + H2O <=> L-Aspartate + Ammonia (R00485, EC 3.5.1.1). Catalysed by L-asparaginase: NEA10_11520; L-asparaginase / beta-aspartyl-peptidase: NEA10_12345.
* L-Aspartate => N6-(1,2-Dicarboxyethyl)-AMP. GTP + IMP + L-Aspartate <=> GDP + Orthophosphate + N6-(1,2-Dicarboxyethyl)-AMP (R01135, EC 6.3.4.4). Catalysed by adenylosuccinate synthase: NEA10_01395.
* N6-(1,2-Dicarboxyethyl)-AMP => Fumarate. N6-(1,2-Dicarboxyethyl)-AMP <=> Fumarate + AMP (R01083, EC 4.3.2.2). Catalysed by adenylosuccinate lyase: purB (NEA10_19900).
* L-Aspartate => N-Carbamoyl-L-aspartate. Carbamoyl phosphate + L-Aspartate <=> Orthophosphate + N-Carbamoyl-L-aspartate (R01397, EC 2.1.3.2). Catalysed by aspartate carbamoyltransferase catalytic subunit: NEA10_11155.
* L-Aspartate => N-(L-Arginino)succinate. ATP + L-Citrulline + L-Aspartate <=> AMP + Diphosphate + N-(L-Arginino)succinate (R01954, EC 6.3.4.5). Catalysed by argininosuccinate synthase: NEA10_04370.
* N-(L-Arginino)succinate => Fumarate. N-(L-Arginino)succinate <=> Fumarate + L-Arginine (R01086, EC 4.3.2.1). Catalysed by argininosuccinate lyase: argH (NEA10_17230).
